# Protein homeostasis > protein quality control > smallHsp holdase chaperone activities > class-C-II protein

Organism: Oryza alta
Source: MapMan bin assignment (PLAZA 5.0)

Genes assigned to this bin (3):
- GWHGAZTO053565
- GWHGAZTO040896
- GWHGAZTO017190

Identifier: 19.1.8.2
Parent bin: Protein homeostasis > protein quality control > smallHsp holdase chaperone activities
